Pathway: Alanine, aspartate and glutamate metabolism - Actinomyces gaoshouyii
KEGG pathway actp00250
Organism: Actinomyces gaoshouyii (Prokaryotes > Bacteria > Actinomycetota > Actinomyces)
The steps and any description are KEGG's general ones. This genome's genes are matched to them by orthology.
Class: Metabolism > Amino acid metabolism

## Reactions
L-Glutamate <=> Ammonia + 2-Oxoglutarate. L-Glutamate + NADP+ + H2O <=> 2-Oxoglutarate + Ammonia + NADPH + H+ (R00248, EC 1.4.1.4). Catalysed by glutamate dehydrogenase (NADP+): B6G06_08370.
L-Glutamate => L-Glutamine. ATP + L-Glutamate + Ammonia <=> ADP + Orthophosphate + L-Glutamine (R00253, EC 6.3.1.2). Catalysed by glutamine synthetase: B6G06_03920, B6G06_03950.
L-Glutamine => Ammonia + L-Glutamate. L-Glutamine + H2O <=> L-Glutamate + Ammonia (R00256, EC 3.5.1.2, 6.3.5.5). Catalysed by carbamoyl-phosphate synthase large subunit: carB (B6G06_04325); carbamoyl-phosphate synthase small subunit: B6G06_04320; phosphoribosylformylglycinamidine synthase subunit PurQ / glutaminase: B6G06_08390.
L-Glutamine => Carbamoyl phosphate. 2 ATP + L-Glutamine + HCO3- + H2O <=> 2 ADP + Orthophosphate + L-Glutamate + Carbamoyl phosphate (R00575, EC 6.3.5.5). Catalysed by carbamoyl-phosphate synthase large subunit: carB; carbamoyl-phosphate synthase small subunit: B6G06_04320.
L-Glutamine => D-Glucosamine 6-phosphate. L-Glutamine + D-Fructose 6-phosphate <=> L-Glutamate + D-Glucosamine 6-phosphate (R00768, EC 2.6.1.16). Catalysed by glutamine---fructose-6-phosphate transaminase (isomerizing): B6G06_07035.
L-Glutamine => 5-Phosphoribosylamine. 5-Phosphoribosylamine + Diphosphate + L-Glutamate <=> L-Glutamine + 5-Phospho-alpha-D-ribose 1-diphosphate + H2O (R01072, EC 2.4.2.14). Catalysed by amidophosphoribosyltransferase: B6G06_08320.
(S)-1-Pyrroline-5-carboxylate <=> L-Glutamate. (S)-1-Pyrroline-5-carboxylate + NAD+ + 2 H2O <=> L-Glutamate + NADH + H+ (R00707, EC 1.2.1.88). Catalysed by RHH-type transcriptional regulator, proline utilization regulon repressor / proline dehydrogenase / delta 1-pyrroline-5-carboxylate dehydrogenase: B6G06_05330.
(S)-1-Pyrroline-5-carboxylate <=> L-Glutamate. (S)-1-Pyrroline-5-carboxylate + NADP+ + 2 H2O <=> L-Glutamate + NADPH + H+ (R00708, EC 1.2.1.88). Catalysed by RHH-type transcriptional regulator, proline utilization regulon repressor / proline dehydrogenase / delta 1-pyrroline-5-carboxylate dehydrogenase: B6G06_05330.
L-Aspartate <=> Oxaloacetate. L-Aspartate + 2-Oxoglutarate <=> Oxaloacetate + L-Glutamate (R00355, EC 2.6.1.1). Catalysed by aspartate aminotransferase: B6G06_01870.
L-Asparagine => L-Aspartate. L-Asparagine + H2O <=> L-Aspartate + Ammonia (R00485, EC 3.5.1.1). Catalysed by L-asparaginase: B6G06_08750.
L-Aspartate => Fumarate. L-Aspartate <=> Fumarate + Ammonia (R00490, EC 4.3.1.1). Catalysed by aspartate ammonia-lyase: B6G06_03835.
L-Aspartate => N6-(1,2-Dicarboxyethyl)-AMP. GTP + IMP + L-Aspartate <=> GDP + Orthophosphate + N6-(1,2-Dicarboxyethyl)-AMP (R01135, EC 6.3.4.4). Catalysed by adenylosuccinate synthase: B6G06_08435.
N6-(1,2-Dicarboxyethyl)-AMP => Fumarate. N6-(1,2-Dicarboxyethyl)-AMP <=> Fumarate + AMP (R01083, EC 4.3.2.2). Catalysed by adenylosuccinate lyase: B6G06_00140.
L-Aspartate => N-Carbamoyl-L-aspartate. Carbamoyl phosphate + L-Aspartate <=> Orthophosphate + N-Carbamoyl-L-aspartate (R01397, EC 2.1.3.2). Catalysed by aspartate carbamoyltransferase catalytic subunit: B6G06_04310.
L-Aspartate => N-(L-Arginino)succinate. ATP + L-Citrulline + L-Aspartate <=> AMP + Diphosphate + N-(L-Arginino)succinate (R01954, EC 6.3.4.5). Catalysed by argininosuccinate synthase: B6G06_03590.
N-(L-Arginino)succinate => Fumarate. N-(L-Arginino)succinate <=> Fumarate + L-Arginine (R01086, EC 4.3.2.1). Catalysed by argininosuccinate lyase: B6G06_03600.
